Fatty acid biosynthesis in Mucilaginibacter aquatilis

Class: Lipid metabolism. Proteins placed by automatic annotation (unreviewed entries).

Member: beta-ketoacyl-[acyl-carrier-protein] synthase III (EC 2.3.1.180). Genes: fabH (GO816_15355, A0A6I4IRA8)
  malonyl-[ACP] + acetyl-CoA + H(+) = 3-oxobutanoyl-[ACP] + CO2 + CoA [RHEA:12080]
Member: 3-oxoacyl-[acyl-carrier-protein] reductase (EC 1.1.1.100). Genes: fabG (GO816_01515, A0A6I4IPR7)
  a (3R)-hydroxyacyl-[ACP] + NADP(+) = a 3-oxoacyl-[ACP] + NADPH + H(+) [RHEA:17397]
Member: beta-ketoacyl-[acyl-carrier-protein] synthase I (EC 2.3.1.41); beta-ketoacyl-[acyl-carrier-protein] synthase II (EC 2.3.1.179). Genes: fabF (GO816_00980, A0A6I4I892), fabF (GO816_13570, A0A6I4IAB3)
  a fatty acyl-[ACP] + malonyl-[ACP] + H(+) = a 3-oxoacyl-[ACP] + holo-[ACP] + CO2 [RHEA:22836]
  (9Z)-hexadecenoyl-[ACP] + malonyl-[ACP] + H(+) = 3-oxo-(11Z)-octadecenoyl-[ACP] + holo-[ACP] + CO2 [RHEA:55040]
Other members. Genes: acpP (GO816_13565, A0A6I4IFK9), accB (GO816_15350, A0A6I4IQX6)
